Vesicle trafficking > anterograde trafficking > Coat protein II (COPII) coatomer machinery > coat protein complex > scaffolding component Sec13
Manihot esculenta, MapMan bin assignment (MapMan store resource 540)

Identifier: 22.1.1.1.1
Parent bin: Vesicle trafficking > anterograde trafficking > Coat protein II (COPII) coatomer machinery > coat protein complex

Genes assigned to this bin (3):
- LOC110611690 (protein transport protein SEC13 homolog B)
- LOC110615800 (protein transport protein SEC13 homolog B)
- LOC110616949 (protein transport protein SEC13 homolog B)
